Phytohormone action > auxin > perception and signal transduction > signal mediator (ARF7/ARF19)
Solanum lycopersicum, MapMan bin assignment (PLAZA 5.0)

Identifier: 11.2.2.4
Parent bin: Phytohormone action > auxin > perception and signal transduction

Genes assigned to this bin (3):
- ARF19A (auxin response factor 19a)
- ARF19B (auxin response factor 19b)
- Solyc07g042260.4
